Ubiquinone biosynthesis in Hyphomicrobium facile

Class: Cofactor biosynthesis. Proteins placed by automatic annotation (unreviewed entries).

Member: 4-hydroxybenzoate polyprenyltransferase (EC 2.5.1.39). Genes: ubiA (SAMN04488557_2594, A0A1I7NLG5)
  all-trans-octaprenyl diphosphate + 4-hydroxybenzoate = 4-hydroxy-3-(all-trans-octaprenyl)benzoate + diphosphate [RHEA:27782]
Member: 2-methoxy-6-polyprenyl-1,4-benzoquinol methylase (EC 2.1.1.201); demethylmenaquinone methyltransferase (EC 2.1.1.163). Genes: ubiE (SAMN04488557_0014, A0A1I7MTL0)
  a 2-methoxy-6-(all-trans-polyprenyl)benzene-1,4-diol + S-adenosyl-L-methionine = a 5-methoxy-2-methyl-3-(all-trans-polyprenyl)benzene-1,4-diol + S-adenosyl-L-homocysteine + H(+) [RHEA:28286]
  a 2-demethylmenaquinol + S-adenosyl-L-methionine = a menaquinol + S-adenosyl-L-homocysteine + H(+) [RHEA:42640]
Member: 3-demethylubiquinol 3-O-methyltransferase (EC 2.1.1.64); 2-polyprenyl-6-hydroxyphenol methylase (EC 2.1.1.222). Genes: ubiG (SAMN04488557_3641, A0A1I7NUD2)
  a 3-demethylubiquinol + S-adenosyl-L-methionine = a ubiquinol + S-adenosyl-L-homocysteine + H(+) [RHEA:44380]
  a 3-(all-trans-polyprenyl)benzene-1,2-diol + S-adenosyl-L-methionine = a 2-methoxy-6-(all-trans-polyprenyl)phenol + S-adenosyl-L-homocysteine + H(+) [RHEA:31411]
Other members. Genes: SAMN04488557_0012 (A0A1I7MTC9), SAMN04488557_3302 (A0A1I7NSY8), SAMN04488557_4033 (A0A1I7NWG0)
